Organism: Tarenaya hassleriana
Source: PlantRegMap (part 2 of 2)
Method: promoter scan with the factor's binding motif, no further support

Genes with the motif in their promoter, continued:
LOC104813236, LOC104813237, LOC104813239, LOC104813248, LOC104813251, LOC104813252, LOC104813254, LOC104813268, LOC104813278, LOC104813318, LOC104813336, LOC104813340, LOC104813352, LOC104813358, LOC104813360, LOC104813365, LOC104813366, LOC104813379, LOC104813381, LOC104813384, LOC104813386, LOC104813390, LOC104813391, LOC104813397, LOC104813407,
LOC104813420, LOC104813421, LOC104813424, LOC104813425, LOC104813446, LOC104813448, LOC104813449, LOC104813450, LOC104813451, LOC104813455, LOC104813462, LOC104813463, LOC104813465, LOC104813469, LOC104813472, LOC104813478, LOC104813482, LOC104813485, LOC104813490, LOC104813501, LOC104813506, LOC104813509, LOC104813512, LOC104813513, LOC104813523,
LOC104813540, LOC104813541, LOC104813554, LOC104813559, LOC104813564, LOC104813575, LOC104813586, LOC104813591, LOC104813606, LOC104813635, LOC104813637, LOC104813649, LOC104813665, LOC104813667, LOC104813670, LOC104813679, LOC104813687, LOC104813689, LOC104813691, LOC104813695, LOC104813704, LOC104813712, LOC104813719, LOC104813734, LOC104813737,
LOC104813746, LOC104813753, LOC104813754, LOC104813766, LOC104813775, LOC104813779, LOC104813781, LOC104813788, LOC104813790, LOC104813799, LOC104813806, LOC104813811, LOC104813827, LOC104813830, LOC104813831, LOC104813844, LOC104813859, LOC104813860, LOC104813873, LOC104813883, LOC104813884, LOC104813886, LOC104813894, LOC104813900, LOC104813906,
LOC104813912, LOC104813913, LOC104813920, LOC104813923, LOC104813924, LOC104813932, LOC104813934, LOC104813935, LOC104813959, LOC104813965, LOC104813966, LOC104813967, LOC104813969, LOC104813977, LOC104813985, LOC104813986, LOC104813993, LOC104814006, LOC104814019, LOC104814020, LOC104814025, LOC104814030, LOC104814038, LOC104814050, LOC104814056,
LOC104814068, LOC104814080, LOC104814088, LOC104814089, LOC104814091, LOC104814095, LOC104814099, LOC104814105, LOC104814107, LOC104814113, LOC104814129, LOC104814131, LOC104814136, LOC104814142, LOC104814155, LOC104814157, LOC104814158, LOC104814161, LOC104814164, LOC104814166, LOC104814181, LOC104814185, LOC104814196, LOC104814197, LOC104814234,
LOC104814239, LOC104814245, LOC104814255, LOC104814257, LOC104814265, LOC104814271, LOC104814272, LOC104814274, LOC104814275, LOC104814284, LOC104814296, LOC104814304, LOC104814306, LOC104814310, LOC104814311, LOC104814313, LOC104814315, LOC104814317, LOC104814331, LOC104814341, LOC104814362, LOC104814368, LOC104814371, LOC104814389, LOC104814393,
LOC104814397, LOC104814399, LOC104814409, LOC104814428, LOC104814442, LOC104814449, LOC104814450, LOC104814452, LOC104814457, LOC104814463, LOC104814472, LOC104814475, LOC104814487, LOC104814508, LOC104814537, LOC104814548, LOC104814550, LOC104814558, LOC104814559, LOC104814570, LOC104814573, LOC104814578, LOC104814582, LOC104814586, LOC104814593,
LOC104814601, LOC104814606, LOC104814626, LOC104814639, LOC104814648, LOC104814653, LOC104814655, LOC104814658, LOC104814659, LOC104814661, LOC104814686, LOC104814696, LOC104814697, LOC104814702, LOC104814708, LOC104814710, LOC104814719, LOC104814723, LOC104814735, LOC104814743, LOC104814749, LOC104814755, LOC104814756, LOC104814761, LOC104814779,
LOC104814797, LOC104814798, LOC104814814, LOC104814833, LOC104814837, LOC104814850, LOC104814853, LOC104814870, LOC104814885, LOC104814891, LOC104814893, LOC104814927, LOC104814939, LOC104814948, LOC104814958, LOC104814960, LOC104814961, LOC104814967, LOC104814975, LOC104814978, LOC104814997, LOC104815009, LOC104815019, LOC104815036, LOC104815042,
LOC104815044, LOC104815045, LOC104815052, LOC104815055, LOC104815063, LOC104815076, LOC104815084, LOC104815086, LOC104815092, LOC104815095, LOC104815100, LOC104815104, LOC104815107, LOC104815117, LOC104815123, LOC104815132, LOC104815174, LOC104815197, LOC104815217, LOC104815231, LOC104815240, LOC104815256, LOC104815261, LOC104815264, LOC104815269,
LOC104815270, LOC104815272, LOC104815275, LOC104815277, LOC104815296, LOC104815298, LOC104815304, LOC104815310, LOC104815315, LOC104815318, LOC104815320, LOC104815342, LOC104815346, LOC104815353, LOC104815356, LOC104815362, LOC104815370, LOC104815377, LOC104815378, LOC104815380, LOC104815383, LOC104815388, LOC104815394, LOC104815399, LOC104815402,
LOC104815411, LOC104815419, LOC104815421, LOC104815422, LOC104815424, LOC104815426, LOC104815432, LOC104815436, LOC104815451, LOC104815458, LOC104815459, LOC104815475, LOC104815480, LOC104815491, LOC104815500, LOC104815505, LOC104815513, LOC104815518, LOC104815528, LOC104815547, LOC104815550, LOC104815553, LOC104815565, LOC104815572, LOC104815573,
LOC104815574, LOC104815578, LOC104815582, LOC104815585, LOC104815593, LOC104815594, LOC104815609, LOC104815619, LOC104815620, LOC104815634, LOC104815646, LOC104815649, LOC104815651, LOC104815652, LOC104815663, LOC104815664, LOC104815673, LOC104815676, LOC104815682, LOC104815704, LOC104815721, LOC104815723, LOC104815734, LOC104815740, LOC104815755,
LOC104815757, LOC104815789, LOC104815794, LOC104815804, LOC104815817, LOC104815821, LOC104815824, LOC104815826, LOC104815828, LOC104815829, LOC104815835, LOC104815844, LOC104815848, LOC104815850, LOC104815855, LOC104815860, LOC104815865, LOC104815876, LOC104815897, LOC104815909, LOC104815911, LOC104815912, LOC104815914, LOC104815923, LOC104815944,
LOC104815953, LOC104815962, LOC104815969, LOC104815970, LOC104815975, LOC104815986, LOC104816000, LOC104816004, LOC104816006, LOC104816008, LOC104816013, LOC104816019, LOC104816027, LOC104816028, LOC104816031, LOC104816033, LOC104816043, LOC104816048, LOC104816049, LOC104816060, LOC104816065, LOC104816067, LOC104816091, LOC104816105, LOC104816109,
LOC104816111, LOC104816121, LOC104816137, LOC104816152, LOC104816160, LOC104816173, LOC104816182, LOC104816202, LOC104816203, LOC104816216, LOC104816222, LOC104816223, LOC104816234, LOC104816238, LOC104816242, LOC104816243, LOC104816273, LOC104816276, LOC104816279, LOC104816293, LOC104816295, LOC104816309, LOC104816335, LOC104816337, LOC104816339,
LOC104816345, LOC104816346, LOC104816364, LOC104816368, LOC104816383, LOC104816403, LOC104816407, LOC104816411, LOC104816419, LOC104816443, LOC104816444, LOC104816448, LOC104816452, LOC104816461, LOC104816462, LOC104816464, LOC104816496, LOC104816504, LOC104816515, LOC104816518, LOC104816520, LOC104816524, LOC104816527, LOC104816532, LOC104816541,
LOC104816543, LOC104816545, LOC104816550, LOC104816559, LOC104816560, LOC104816566, LOC104816574, LOC104816583, LOC104816584, LOC104816589, LOC104816590, LOC104816596, LOC104816597, LOC104816599, LOC104816602, LOC104816607, LOC104816610, LOC104816630, LOC104816642, LOC104816643, LOC104816649, LOC104816664, LOC104816667, LOC104816677, LOC104816684,
LOC104816687, LOC104816699, LOC104816703, LOC104816721, LOC104816737, LOC104816742, LOC104816749, LOC104816752, LOC104816756, LOC104816761, LOC104816762, LOC104816769, LOC104816770, LOC104816780, LOC104816781, LOC104816783, LOC104816790, LOC104816802, LOC104816810, LOC104816811, LOC104816812, LOC104816813, LOC104816814, LOC104816816, LOC104816821,
LOC104816836, LOC104816870, LOC104816878, LOC104816909, LOC104816919, LOC104816920, LOC104816925, LOC104816926, LOC104816935, LOC104816938, LOC104816941, LOC104816986, LOC104816990, LOC104816993, LOC104817017, LOC104817023, LOC104817028, LOC104817049, LOC104817052, LOC104817053, LOC104817059, LOC104817066, LOC104817068, LOC104817071, LOC104817086,
LOC104817089, LOC104817130, LOC104817138, LOC104817147, LOC104817179, LOC104817181, LOC104817183, LOC104817186, LOC104817190, LOC104817200, LOC104817226, LOC104817234, LOC104817236, LOC104817237, LOC104817257, LOC104817259, LOC104817267, LOC104817285, LOC104817288, LOC104817291, LOC104817294, LOC104817298, LOC104817302, LOC104817307, LOC104817325,
LOC104817333, LOC104817335, LOC104817372, LOC104817373, LOC104817390, LOC104817418, LOC104817434, LOC104817435, LOC104817447, LOC104817461, LOC104817509, LOC104817510, LOC104817520, LOC104817522, LOC104817525, LOC104817541, LOC104817554, LOC104817558, LOC104817559, LOC104817574, LOC104817576, LOC104817577, LOC104817580, LOC104817581, LOC104817587,
LOC104817591, LOC104817592, LOC104817593, LOC104817601, LOC104817609, LOC104817612, LOC104817623, LOC104817635, LOC104817648, LOC104817650, LOC104817677, LOC104817687, LOC104817707, LOC104817713, LOC104817725, LOC104817731, LOC104817732, LOC104817733, LOC104817734, LOC104817743, LOC104817747, LOC104817751, LOC104817756, LOC104817768, LOC104817771,
LOC104817773, LOC104817790, LOC104817798, LOC104817799, LOC104817800, LOC104817806, LOC104817818, LOC104817820, LOC104817822, LOC104817824, LOC104817826, LOC104817836, LOC104817844, LOC104817846, LOC104817850, LOC104817857, LOC104817879, LOC104817901, LOC104817903, LOC104817904, LOC104817920, LOC104817921, LOC104817922, LOC104817924, LOC104817930,
LOC104817946, LOC104817955, LOC104817959, LOC104817963, LOC104817968, LOC104817972, LOC104817974, LOC104817977, LOC104817978, LOC104817979, LOC104817994, LOC104817999, LOC104818001, LOC104818004, LOC104818005, LOC104818007, LOC104818008, LOC104818009, LOC104818010, LOC104818011, LOC104818019, LOC104818020, LOC104818022, LOC104818025, LOC104818028,
LOC104818040, LOC104818046, LOC104818057, LOC104818059, LOC104818067, LOC104818076, LOC104818079, LOC104818080, LOC104818085, LOC104818088, LOC104818090, LOC104818102, LOC104818123, LOC104818124, LOC104818125, LOC104818136, LOC104818138, LOC104818141, LOC104818146, LOC104818148, LOC104818170, LOC104818174, LOC104818175, LOC104818185, LOC104818187,
LOC104818194, LOC104818199, LOC104818201, LOC104818218, LOC104818231, LOC104818238, LOC104818259, LOC104818261, LOC104818272, LOC104818274, LOC104818277, LOC104818283, LOC104818299, LOC104818304, LOC104818308, LOC104818309, LOC104818317, LOC104818323, LOC104818335, LOC104818337, LOC104818342, LOC104818352, LOC104818358, LOC104818366, LOC104818383,
LOC104818386, LOC104818388, LOC104818392, LOC104818395, LOC104818413, LOC104818414, LOC104818448, LOC104818451, LOC104818457, LOC104818459, LOC104818464, LOC104818481, LOC104818483, LOC104818485, LOC104818500, LOC104818508, LOC104818509, LOC104818510, LOC104818511, LOC104818514, LOC104818517, LOC104818519, LOC104818533, LOC104818549, LOC104818582,
LOC104818601, LOC104818612, LOC104818620, LOC104818622, LOC104818631, LOC104818639, LOC104818658, LOC104818659, LOC104818664, LOC104818666, LOC104818683, LOC104818694, LOC104818720, LOC104818722, LOC104818723, LOC104818731, LOC104818732, LOC104818739, LOC104818743, LOC104818770, LOC104818771, LOC104818772, LOC104818780, LOC104818781, LOC104818783,
LOC104818814, LOC104818817, LOC104818833, LOC104818842, LOC104818844, LOC104818848, LOC104818851, LOC104818852, LOC104818853, LOC104818862, LOC104818864, LOC104818867, LOC104818879, LOC104818882, LOC104818888, LOC104818892, LOC104818894, LOC104818900, LOC104818904, LOC104818911, LOC104818922, LOC104818936, LOC104818937, LOC104818938, LOC104818939,
LOC104818972, LOC104818973, LOC104818976, LOC104818982, LOC104818985, LOC104818994, LOC104818996, LOC104819001, LOC104819008, LOC104819014, LOC104819023, LOC104819027, LOC104819029, LOC104819030, LOC104819034, LOC104819040, LOC104819060, LOC104819061, LOC104819062, LOC104819074, LOC104819083, LOC104819087, LOC104819096, LOC104819100, LOC104819105,
LOC104819107, LOC104819113, LOC104819120, LOC104819124, LOC104819161, LOC104819172, LOC104819175, LOC104819177, LOC104819179, LOC104819181, LOC104819188, LOC104819200, LOC104819218, LOC104819222, LOC104819227, LOC104819233, LOC104819234, LOC104819239, LOC104819240, LOC104819241, LOC104819243, LOC104819246, LOC104819260, LOC104819275, LOC104819286,
LOC104819289, LOC104819290, LOC104819293, LOC104819295, LOC104819309, LOC104819316, LOC104819319, LOC104819325, LOC104819327, LOC104819339, LOC104819353, LOC104819366, LOC104819371, LOC104819396, LOC104819409, LOC104819412, LOC104819413, LOC104819420, LOC104819427, LOC104819428, LOC104819429, LOC104819430, LOC104819432, LOC104819436, LOC104819439,
LOC104819440, LOC104819442, LOC104819473, LOC104819489, LOC104819490, LOC104819492, LOC104819503, LOC104819512, LOC104819517, LOC104819518, LOC104819532, LOC104819536, LOC104819537, LOC104819559, LOC104819567, LOC104819576, LOC104819577, LOC104819578, LOC104819584, LOC104819597, LOC104819598, LOC104819606, LOC104819616, LOC104819628, LOC104819644,
LOC104819650, LOC104819651, LOC104819655, LOC104819656, LOC104819662, LOC104819676, LOC104819685, LOC104819687, LOC104819698, LOC104819706, LOC104819720, LOC104819722, LOC104819730, LOC104819739, LOC104819740, LOC104819743, LOC104819756, LOC104819757, LOC104819778, LOC104819779, LOC104819783, LOC104819791, LOC104819813, LOC104819815, LOC104819816,
LOC104819831, LOC104819850, LOC104819853, LOC104819858, LOC104819868, LOC104819870, LOC104819877, LOC104819897, LOC104819908, LOC104819922, LOC104819924, LOC104819959, LOC104819962, LOC104819973, LOC104819983, LOC104819986, LOC104820011, LOC104820020, LOC104820024, LOC104820047, LOC104820058, LOC104820063, LOC104820076, LOC104820087, LOC104820094,
LOC104820097, LOC104820105, LOC104820111, LOC104820126, LOC104820127, LOC104820135, LOC104820138, LOC104820139, LOC104820141, LOC104820150, LOC104820156, LOC104820157, LOC104820167, LOC104820169, LOC104820170, LOC104820172, LOC104820177, LOC104820190, LOC104820194, LOC104820201, LOC104820208, LOC104820216, LOC104820220, LOC104820221, LOC104820236,
LOC104820252, LOC104820255, LOC104820270, LOC104820272, LOC104820276, LOC104820281, LOC104820286, LOC104820302, LOC104820316, LOC104820327, LOC104820341, LOC104820357, LOC104820361, LOC104820363, LOC104820365, LOC104820374, LOC104820383, LOC104820388, LOC104820392, LOC104820396, LOC104820397, LOC104820398, LOC104820403, LOC104820404, LOC104820414,
LOC104820419, LOC104820420, LOC104820430, LOC104820432, LOC104820438, LOC104820441, LOC104820457, LOC104820466, LOC104820471, LOC104820475, LOC104820480, LOC104820482, LOC104820483, LOC104820487, LOC104820489, LOC104820494, LOC104820499, LOC104820504, LOC104820509, LOC104820517, LOC104820523, LOC104820535, LOC104820536, LOC104820542, LOC104820551,
LOC104820563, LOC104820565, LOC104820568, LOC104820571, LOC104820572, LOC104820575, LOC104820580, LOC104820588, LOC104820591, LOC104820596, LOC104820597, LOC104820605, LOC104820609, LOC104820614, LOC104820620, LOC104820625, LOC104820637, LOC104820639, LOC104820640, LOC104820641, LOC104820654, LOC104820663, LOC104820668, LOC104820672, LOC104820675,
LOC104820688, LOC104820689, LOC104820690, LOC104820696, LOC104820701, LOC104820702, LOC104820713, LOC104820738, LOC104820742, LOC104820745, LOC104820747, LOC104820751, LOC104820753, LOC104820755, LOC104820762, LOC104820763, LOC104820770, LOC104820772, LOC104820783, LOC104820786, LOC104820788, LOC104820794, LOC104820795, LOC104820796, LOC104820802,
LOC104820804, LOC104820806, LOC104820823, LOC104820824, LOC104820850, LOC104820852, LOC104820859, LOC104820865, LOC104820868, LOC104820869, LOC104820875, LOC104820877, LOC104820878, LOC104820884, LOC104820889, LOC104820891, LOC104820893, LOC104820899, LOC104820909, LOC104820916, LOC104820919, LOC104820922, LOC104820923, LOC104820932, LOC104820941,
LOC104820943, LOC104820963, LOC104820967, LOC104820969, LOC104820977, LOC104820983, LOC104820987, LOC104820990, LOC104820992, LOC104820994, LOC104820995, LOC104821000, LOC104821005, LOC104821011, LOC104821013, LOC104821018, LOC104821020, LOC104821032, LOC104821042, LOC104821047, LOC104821048, LOC104821052, LOC104821059, LOC104821064, LOC104821067,
LOC104821074, LOC104821080, LOC104821086, LOC104821087, LOC104821091, LOC104821097, LOC104821099, LOC104821100, LOC104821102, LOC104821103, LOC104821115, LOC104821131, LOC104821141, LOC104821142, LOC104821153, LOC104821158, LOC104821167, LOC104821174, LOC104821176, LOC104821191, LOC104821205, LOC104821209, LOC104821218, LOC104821219, LOC104821224,
LOC104821243, LOC104821253, LOC104821256, LOC104821259, LOC104821266, LOC104821268, LOC104821277, LOC104821312, LOC104821316, LOC104821330, LOC104821363, LOC104821373, LOC104821375, LOC104821376, LOC104821377, LOC104821386, LOC104821387, LOC104821388, LOC104821392, LOC104821395, LOC104821398, LOC104821419, LOC104821421, LOC104821423, LOC104821425,
LOC104821427, LOC104821453, LOC104821458, LOC104821466, LOC104821477, LOC104821492, LOC104821498, LOC104821507, LOC104821510, LOC104821511, LOC104821513, LOC104821521, LOC104821534, LOC104821540, LOC104821550, LOC104821569, LOC104821571, LOC104821578, LOC104821580, LOC104821599, LOC104821606, LOC104821607, LOC104821609, LOC104821612, LOC104821613,
LOC104821614, LOC104821625, LOC104821626, LOC104821664, LOC104821669, LOC104821675, LOC104821684, LOC104821693, LOC104821707, LOC104821714, LOC104821725, LOC104821730, LOC104821733, LOC104821753, LOC104821762, LOC104821768, LOC104821769, LOC104821778, LOC104821780, LOC104821784, LOC104821790, LOC104821797, LOC104821807, LOC104821820, LOC104821827,
LOC104821839, LOC104821840, LOC104821844, LOC104821848, LOC104821860, LOC104821866, LOC104821877, LOC104821884, LOC104821889, LOC104821893, LOC104821897, LOC104821910, LOC104821913, LOC104821914, LOC104821925, LOC104821926, LOC104821949, LOC104821953, LOC104821958, LOC104821972, LOC104821973, LOC104821978, LOC104821985, LOC104821993, LOC104822004,
LOC104822006, LOC104822009, LOC104822010, LOC104822022, LOC104822042, LOC104822052, LOC104822061, LOC104822068, LOC104822082, LOC104822088, LOC104822090, LOC104822091, LOC104822094, LOC104822100, LOC104822101, LOC104822102, LOC104822109, LOC104822123, LOC104822133, LOC104822134, LOC104822137, LOC104822138, LOC104822151, LOC104822164, LOC104822174,
LOC104822177, LOC104822179, LOC104822198, LOC104822202, LOC104822231, LOC104822248, LOC104822260, LOC104822268, LOC104822269, LOC104822283, LOC104822297, LOC104822308, LOC104822315, LOC104822317, LOC104822319, LOC104822327, LOC104822341, LOC104822346, LOC104822368, LOC104822377, LOC104822384, LOC104822393, LOC104822398, LOC104822399, LOC104822402,
LOC104822408, LOC104822413, LOC104822418, LOC104822423, LOC104822425, LOC104822435, LOC104822437, LOC104822460, LOC104822481, LOC104822482, LOC104822485, LOC104822486, LOC104822493, LOC104822516, LOC104822524, LOC104822534, LOC104822541, LOC104822554, LOC104822558, LOC104822559, LOC104822579, LOC104822581, LOC104822589, LOC104822591, LOC104822598,
LOC104822618, LOC104822635, LOC104822655, LOC104822658, LOC104822660, LOC104822661, LOC104822666, LOC104822671, LOC104822674, LOC104822679, LOC104822683, LOC104822685, LOC104822688, LOC104822698, LOC104822700, LOC104822704, LOC104822724, LOC104822732, LOC104822737, LOC104822746, LOC104822755, LOC104822792, LOC104822797, LOC104822809, LOC104822818,
LOC104822829, LOC104822831, LOC104822856, LOC104822857, LOC104822858, LOC104822874, LOC104822881, LOC104822884, LOC104822886, LOC104822893, LOC104822913, LOC104822929, LOC104822930, LOC104822936, LOC104822937, LOC104822938, LOC104822939, LOC104822940, LOC104822943, LOC104822944, LOC104822945, LOC104822952, LOC104822963, LOC104822989, LOC104822993,
LOC104822994, LOC104823001, LOC104823004, LOC104823009, LOC104823015, LOC104823016, LOC104823017, LOC104823030, LOC104823042, LOC104823045, LOC104823052, LOC104823053, LOC104823067, LOC104823088, LOC104823091, LOC104823092, LOC104823093, LOC104823096, LOC104823101, LOC104823117, LOC104823118, LOC104823125, LOC104823127, LOC104823130, LOC104823131,
LOC104823132, LOC104823136, LOC104823141, LOC104823142, LOC104823144, LOC104823161, LOC104823181, LOC104823205, LOC104823206, LOC104823207, LOC104823209, LOC104823211, LOC104823215, LOC104823234, LOC104823238, LOC104823240, LOC104823248, LOC104823265, LOC104823266, LOC104823278, LOC104823287, LOC104823293, LOC104823297, LOC104823305, LOC104823311,
LOC104823313, LOC104823318, LOC104823329, LOC104823346, LOC104823347, LOC104823369, LOC104823371, LOC104823372, LOC104823373, LOC104823377, LOC104823379, LOC104823385, LOC104823393, LOC104823397, LOC104823400, LOC104823407, LOC104823426, LOC104823428, LOC104823429, LOC104823444, LOC104823452, LOC104823477, LOC104823482, LOC104823485, LOC104823497,
LOC104823507, LOC104823511, LOC104823514, LOC104823516, LOC104823527, LOC104823529, LOC104823548, LOC104823552, LOC104823561, LOC104823571, LOC104823574, LOC104823577, LOC104823592, LOC104823620, LOC104823628, LOC104823629, LOC104823642, LOC104823657, LOC104823664, LOC104823668, LOC104823676, LOC104823677, LOC104823678, LOC104823686, LOC104823695,
LOC104823699, LOC104823704, LOC104823707, LOC104823709, LOC104823724, LOC104823730, LOC104823760, LOC104823774, LOC104823776, LOC104823796, LOC104823809, LOC104823815, LOC104823820, LOC104823838, LOC104823839, LOC104823841, LOC104823849, LOC104823850, LOC104823854, LOC104823857, LOC104823860, LOC104823862, LOC104823865, LOC104823866, LOC104823867,
LOC104823869, LOC104823884, LOC104823888, LOC104823893, LOC104823898, LOC104823904, LOC104823905, LOC104823910, LOC104823915, LOC104823917, LOC104823919, LOC104823924, LOC104823930, LOC104823937, LOC104823971, LOC104823972, LOC104823976, LOC104823992, LOC104824001, LOC104824015, LOC104824041, LOC104824042, LOC104824052, LOC104824054, LOC104824067,
LOC104824068, LOC104824077, LOC104824080, LOC104824086, LOC104824088, LOC104824089, LOC104824090, LOC104824092, LOC104824094, LOC104824095, LOC104824111, LOC104824113, LOC104824155, LOC104824157, LOC104824159, LOC104824160, LOC104824178, LOC104824179, LOC104824183, LOC104824193, LOC104824206, LOC104824209, LOC104824219, LOC104824220, LOC104824223,
LOC104824224, LOC104824228, LOC104824229, LOC104824231, LOC104824240, LOC104824266, LOC104824283, LOC104824285, LOC104824293, LOC104824297, LOC104824301, LOC104824303, LOC104824305, LOC104824306, LOC104824307, LOC104824312, LOC104824317, LOC104824318, LOC104824321, LOC104824327, LOC104824341, LOC104824349, LOC104824351, LOC104824353, LOC104824356,
LOC104824371, LOC104824382, LOC104824391, LOC104824400, LOC104824401, LOC104824405, LOC104824416, LOC104824422, LOC104824423, LOC104824431, LOC104824441, LOC104824445, LOC104824456, LOC104824467, LOC104824468, LOC104824478, LOC104824481, LOC104824486, LOC104824493, LOC104824496, LOC104824502, LOC104824503, LOC104824506, LOC104824515, LOC104824527,
LOC104824532, LOC104824539, LOC104824544, LOC104824547, LOC104824563, LOC104824569, LOC104824575, LOC104824578, LOC104824589, LOC104824593, LOC104824594, LOC104824597, LOC104824598, LOC104824612, LOC104824613, LOC104824617, LOC104824618, LOC104824621, LOC104824629, LOC104824636, LOC104824639, LOC104824665, LOC104824673, LOC104824695, LOC104824699,
LOC104824704, LOC104824721, LOC104824734, LOC104824740, LOC104824750, LOC104824753, LOC104824822, LOC104824829, LOC104824835, LOC104824845, LOC104824853, LOC104824858, LOC104824873, LOC104824891, LOC104824901, LOC104824924, LOC104824930, LOC104824933, LOC104824934, LOC104824945, LOC104824958, LOC104824961, LOC104824963, LOC104824966, LOC104824967,
LOC104824973, LOC104824977, LOC104824978, LOC104824979, LOC104824991, LOC104824992, LOC104824994, LOC104824997, LOC104825021, LOC104825024, LOC104825030, LOC104825050, LOC104825052, LOC104825057, LOC104825064, LOC104825065, LOC104825067, LOC104825071, LOC104825092, LOC104825100, LOC104825105, LOC104825121, LOC104825123, LOC104825128, LOC104825142,
LOC104825145, LOC104825147, LOC104825158, LOC104825175, LOC104825178, LOC104825195, LOC104825196, LOC104825212, LOC104825230, LOC104825231, LOC104825241, LOC104825243, LOC104825246, LOC104825257, LOC104825259, LOC104825263, LOC104825265, LOC104825292, LOC104825294, LOC104825296, LOC104825297, LOC104825310, LOC104825312, LOC104825323, LOC104825336,
LOC104825348, LOC104825362, LOC104825365, LOC104825370, LOC104825376, LOC104825379, LOC104825382, LOC104825383, LOC104825387, LOC104825390, LOC104825392, LOC104825424, LOC104825428, LOC104825433, LOC104825435, LOC104825440, LOC104825472, LOC104825474, LOC104825483, LOC104825487, LOC104825505, LOC104825512, LOC104825524, LOC104825540, LOC104825553,
LOC104825556, LOC104825559, LOC104825561, LOC104825563, LOC104825568, LOC104825569, LOC104825583, LOC104825585, LOC104825591, LOC104825606, LOC104825616, LOC104825626, LOC104825640, LOC104825652, LOC104825659, LOC104825668, LOC104825670, LOC104825673, LOC104825676, LOC104825702, LOC104825712, LOC104825713, LOC104825715, LOC104825720, LOC104825723,
LOC104825728, LOC104825729, LOC104825741, LOC104825748, LOC104825766, LOC104825771, LOC104825772, LOC104825773, LOC104825784, LOC104825796, LOC104825797, LOC104825806, LOC104825811, LOC104825815, LOC104825816, LOC104825824, LOC104825826, LOC104825827, LOC104825832, LOC104825847, LOC104825848, LOC104825877, LOC104825887, LOC104825890, LOC104825893,
LOC104825902, LOC104825908, LOC104825911, LOC104825921, LOC104825923, LOC104825926, LOC104825930, LOC104825932, LOC104825935, LOC104825946, LOC104825947, LOC104825951, LOC104825957, LOC104825958, LOC104825963, LOC104825966, LOC104825969, LOC104825980, LOC104826000, LOC104826007, LOC104826008, LOC104826019, LOC104826020, LOC104826023, LOC104826024,
LOC104826028, LOC104826040, LOC104826046, LOC104826058, LOC104826059, LOC104826063, LOC104826064, LOC104826066, LOC104826084, LOC104826096, LOC104826108, LOC104826131, LOC104826167, LOC104826176, LOC104826178, LOC104826184, LOC104826188, LOC104826198, LOC104826204, LOC104826206, LOC104826211, LOC104826212, LOC104826213, LOC104826221, LOC104826233,
LOC104826236, LOC104826239, LOC104826242, LOC104826250, LOC104826255, LOC104826257, LOC104826273, LOC104826274, LOC104826277, LOC104826303, LOC104826305, LOC104826315, LOC104826319, LOC104826325, LOC104826333, LOC104826347, LOC104826355, LOC104826363, LOC104826365, LOC104826372, LOC104826379, LOC104826384, LOC104826385, LOC104826401, LOC104826404,
LOC104826406, LOC104826423, LOC104826424, LOC104826425, LOC104826431, LOC104826443, LOC104826448, LOC104826459, LOC104826464, LOC104826468, LOC104826472, LOC104826473, LOC104826474, LOC104826476, LOC104826478, LOC104826492, LOC104826495, LOC104826502, LOC104826503, LOC104826510, LOC104826513, LOC104826524, LOC104826531, LOC104826533, LOC104826534,
LOC104826535, LOC104826541, LOC104826542, LOC104826546, LOC104826548, LOC104826549, LOC104826550, LOC104826599, LOC104826612, LOC104826613, LOC104826614, LOC104826638, LOC104826640, LOC104826650, LOC104826653, LOC104826661, LOC104826674, LOC104826689, LOC104826696, LOC104826700, LOC104826705, LOC104826721, LOC104826722, LOC104826726, LOC104826728,
LOC104826732, LOC104826733, LOC104826734, LOC104826739, LOC104826741, LOC104826742, LOC104826748, LOC104826770, LOC104826785, LOC104826794, LOC104826800, LOC104826805, LOC104826808, LOC104826823, LOC104826843, LOC104826851, LOC104826852, LOC104826855, LOC104826865, LOC104826873, LOC104826882, LOC104826885, LOC104826895, LOC104826900, LOC104826910,
LOC104826918, LOC104826920, LOC104826924, LOC104826932, LOC104826942, LOC104826949, LOC104826954, LOC104826956, LOC104826964, LOC104826965, LOC104826973, LOC104826999, LOC104827003, LOC104827010, LOC104827012, LOC104827016, LOC104827017, LOC104827018, LOC104827023, LOC104827024, LOC104827032, LOC104827044, LOC104827047, LOC104827052, LOC104827053,
LOC104827057, LOC104827058, LOC104827059, LOC104827060, LOC104827061, LOC104827066, LOC104827111, LOC104827116, LOC104827117, LOC104827124, LOC104827125, LOC104827129, LOC104827132, LOC104827135, LOC104827141, LOC104827151, LOC104827156, LOC104827159, LOC104827169, LOC104827170, LOC104827171, LOC104827179, LOC104827180, LOC104827186, LOC104827194,
LOC104827197, LOC104827200, LOC104827203, LOC104827204, LOC104827217, LOC104827221, LOC104827225, LOC104827227, LOC104827245, LOC104827260, LOC104827261, LOC104827264, LOC104827267, LOC104827277, LOC104827281, LOC104827286, LOC104827300, LOC104827301, LOC104827304, LOC104827309, LOC104827310, LOC104827311, LOC104827315, LOC104827322, LOC104827324,
LOC104827331, LOC104827335, LOC104827343, LOC104827347, LOC104827356, LOC104827363, LOC104827370, LOC104827374, LOC104827382, LOC104827386, LOC104827387, LOC104827388, LOC104827395, LOC104827421, LOC104827433, LOC104827443, LOC104827449, LOC104827457, LOC104827459, LOC104827466, LOC104827487, LOC104827488, LOC104827490, LOC104827491, LOC104827493,
LOC104827512, LOC104827516, LOC104827517, LOC104827518, LOC104827530, LOC104827538, LOC104827539, LOC104827540, LOC104827541, LOC104827543, LOC104827544, LOC104827560, LOC104827563, LOC104827622, LOC104827624, LOC104827637, LOC104827650, LOC104827659, LOC104827662, LOC104827665, LOC104827667, LOC104827673, LOC104827695, LOC104827719, LOC104827731,
LOC104827736, LOC104827738, LOC104827741, LOC104827742, LOC104827755, LOC104827761, LOC104827762, TRNAA-AGC, TRNAA-CGC, TRNAD-GUC, TRNAE-UUC, TRNAF-GAA, TRNAG-CCC, TRNAG-GCC, TRNAG-UCC, TRNAH-GUG, TRNAI-AAU, TRNAK-UUU, TRNAL-AAG, TRNAL-CAG, TRNAM-CAU, TRNAN-GUU, TRNAP-AGG, TRNAP-UGG, TRNAQ-CUG,
TRNAR-ACG, TRNAR-CCG, TRNAR-CCU, TRNAR-UCU, TRNAS-AGA, TRNAS-CGA, TRNAS-GCU, TRNAS-UGA, TRNAT-AGU, TRNAT-CGU, TRNAV-AAC, TRNAW-CCA, TRNAY-GUA

Regulon: LOC104815793 targets
Product: dof zinc finger protein DOF2.2
